Pyridoxal 5'-phosphate salvage in Maribellus comscasis

Class: Cofactor metabolism. Proteins placed by automatic annotation (unreviewed entries).

Sub-pathway: pyridoxal 5'-phosphate from pyridoxine 5'-phosphate
Step 1 of 1: pyridoxal 5'-phosphate synthase (EC 1.4.3.5). Genes: pdxH (GM418_17755, A0A6I6JWE4)
  pyridoxine 5'-phosphate + O2 = pyridoxal 5'-phosphate + H2O2 [RHEA:15149]
  pyridoxamine 5'-phosphate + O2 + H2O = pyridoxal 5'-phosphate + H2O2 + NH4(+) [RHEA:15817]
